A KEGG organism pathway
Organism: Denitratisoma oestradiolicum (Prokaryotes > Bacteria > Betaproteobacteria > Denitratisoma)
The steps and any description are KEGG's general ones. This genome's genes are matched to them by orthology.

[Genes]
  DENOEST_1058: Alpha-methylacyl-CoA racemase [K01796; EC 5.1.99.4]
  DENOEST_2576: Alpha-methylacyl-CoA racemase [K01796; EC 5.1.99.4]
  DENOEST_2965: L-carnitine dehydratase/bile acid-inducible protein F [K01796; EC 5.1.99.4]
  fadD (DENOEST_0733): acyl-CoA synthetase (long-chain-fatty-acid--CoA ligase) [K01897; EC 6.2.1.3]
  DENOEST_1389: putative O-succinylbenzoate--CoA ligase [K01897; EC 6.2.1.3]
  DENOEST_3782: Serine-pyruvate transaminase [K00830; EC 2.6.1.44, 2.6.1.45, 2.6.1.51]
  idh (DENOEST_0600): isocitrate dehydrogenase [K00031; EC 1.1.1.42]
  icd (DENOEST_0602): isocitrate dehydrogenase [K00031; EC 1.1.1.42]
  mvaB (DENOEST_1600): Hydroxymethylglutaryl-CoA lyase [K01640; EC 4.1.3.4]
  yngG (DENOEST_2380): Hydroxymethylglutaryl-CoA lyase YngG [K01640; EC 4.1.3.4]
  DENOEST_2423: Hydroxymethylglutaryl-CoA lyase [K01640; EC 4.1.3.4]
  sodB (DENOEST_3229): superoxide dismutase, Fe [K04564; EC 1.15.1.1]

The pathway described above: Peroxisome - Denitratisoma oestradiolicum
KEGG pathway doe04146
Class: Cellular Processes > Transport and catabolism
